spermine and spermidine degradation III

Organism: Eucalyptus grandis
Source: EgrandisCyc enzyme list, placed on PMN pathways by enzyme name (computationally predicted pathway/genome database)

Reaction steps:
1. spermine + dioxygen + H2O => spermidine + 3-aminopropanal + hydrogen peroxide (EC 1.5.3.17, 1.5.3.16; RXN-9015)
   enzyme: spermine oxidase, encoded by Eucgr.G02868, Eucgr.G03359, Eucgr.G03375, Eucgr.A02044, Eucgr.F03541, Eucgr.F01625, Eucgr.F01085, Eucgr.J01648, Eucgr.C00897
2. spermidine + dioxygen + H2O => putrescine + 3-aminopropanal + hydrogen peroxide (EC 1.5.3.17; RXN-12089)
   enzyme: spermidine oxidase, encoded by Eucgr.G02868, Eucgr.G03359, Eucgr.G03375, Eucgr.A02044, Eucgr.F03541, Eucgr.F01625, Eucgr.F01085, Eucgr.J01648, Eucgr.C00897

Genes (9): Eucgr.G02868, Eucgr.G03359, Eucgr.G03375, Eucgr.A02044, Eucgr.F03541, Eucgr.F01625, Eucgr.F01085, Eucgr.J01648, Eucgr.C00897

Identifier: PWY-6441
Synonyms: polyamine degradation III
Pathway class: Spermine and Spermidine Degradation
Evidence in the reference record: computational

Summary (from the reference record of this pathway):
General Background Polyamines are widespread in both prokaryotes and eukaryotes, with spermine, spermidine, and putrescine being the most abundant ones. Polyamines play important roles in cell growth and differentiation, in responses to abiotic stress such as potassium deficiency, osmotic shock, drought and salt stress, and in plant-pathogen interactions. In plants, polyamines can be degraded via two routes, the so-called terminal catabolic pathway and the back-conversion pathway. In both cases, H2O2 was produced as a by-product. In the terminal catabolic pathway, plant apoplastic polyamine oxidases (PAOs) oxidize spermine and spermidine to 1,3-diaminopropane, H2O2 and the corresponding aminoaldehydes. These compounds cannot be converted directly to other polyamines. Therefore, this route is referred to as the terminal catabolic pathway [PMID 16406305]. In the back-conversion pathway, polyamines are interconverted. The peroxisome-localized PAOs oxidize spermine to spermidine, and consequently oxidize spermidine to putrescine [PMID 18583528]. Putrescine can be further degraded by putrescine oxidase (see putrescine degradation IV). About This Pathway In the back-conversion pathway, unlike in mammals where acetyl-derivatives of spermine and spemidine are the best substrates of PAOs, the plant PAOs characterized so far act much better on spermine and/or spermidine than their acetyl-derivatives [PMID 18583528, 18703589, 16778015].
